Sulfur relay system - Herbiconiux sp. L3-i23
KEGG pathway heh04122
Organism: Herbiconiux sp. L3-i23 (Prokaryotes > Bacteria > Actinomycetota > Herbiconiux)
The steps and any description are KEGG's general ones. This genome's genes are matched to them by orthology.
Class: Genetic Information Processing > Folding, sorting and degradation

## Interactions and regulation (reference wiring, genes placed by orthology)
L3i23_07160 [iscS] activates sseA.
L3i23_06230 [moaD] binds moeZ.
L3i23_06230 [moaD] activates moaE2.
L3i23_07160 [iscS] activates moeZ.

## Genes
L3i23_07160: cysteine desulfurase [K04487; EC 2.8.1.7]
sseA (L3i23_16110): sulfurtransferase [K01011; EC 2.8.1.1, 2.8.1.2]
mnmA (L3i23_07170): tRNA-specific 2-thiouridylase MnmA [K00566; EC 2.8.1.13]
moaE2 (L3i23_06250): molybdopterin synthase catalytic subunit 2 [K03635; EC 2.8.1.12]
moaA (L3i23_06220): cyclic pyranopterin monophosphate synthase [K03639; EC 4.1.99.22]
L3i23_06230: hypothetical protein [K03636]
moeZ (L3i23_06280): adenylyltransferase/sulfurtransferase MoeZ [K21147; EC 2.7.7.80, 2.7.7.-, 2.8.1.11, 2.8.1.-]
moaCB (L3i23_06260): molybdenum cofactor biosynthesis bifunctional protein [K03637; EC 4.6.1.17]
